AMP biosynthesis via de novo pathway in Mycolicibacterium diernhoferi

Class: Purine metabolism. Proteins placed by automatic annotation (unreviewed entries).

Sub-pathway: AMP from IMP
Step 1 of 2: adenylosuccinate synthase (EC 6.3.4.4). Genes: purA (CRI78_27340, A0A1Q4HI66)
  IMP + L-aspartate + GTP = N(6)-(1,2-dicarboxyethyl)-AMP + GDP + phosphate + 2 H(+) [RHEA:15753]
Step 2 of 2: adenylosuccinate lyase (EC 4.3.2.2). Genes: CRI78_18970 (A0A1Q4HD33)
  (2S)-2-[5-amino-1-(5-phospho-beta-D-ribosyl)imidazole-4-carboxamido]succinate = 5-amino-1-(5-phospho-beta-D-ribosyl)imidazole-4-carboxamide + fumarate [RHEA:23920]
  N(6)-(1,2-dicarboxyethyl)-AMP = fumarate + AMP [RHEA:16853]
